# Cytophaga hutchinsonii ATCC 33406

Carbohydrate-active enzymes of this genome, by CAZy family (locus or protein name [GenBank protein]).
Taxonomy ID: 269798
Lineage: cellular organisms; Bacteria; Pseudomonadati; FCB group; Bacteroidota/Chlorobiota group; Bacteroidota; Cytophagia; Cytophagales; Cytophagaceae; Cytophaga; Cytophaga hutchinsonii
Glycoside Hydrolases (GH) in 53 proteins; GlycosylTransferases (GT) in 76 proteins; Polysaccharide Lyases (PL) in 3 proteins; Carbohydrate Esterases (CE) in 12 proteins; Carbohydrate-Binding Modules (CBM) in 34 proteins

GH1
  CHU_3811 [ABG61043.1]
GH3
  CHU_0013 [ABG57307.1]
  CHU_0470 [ABG57759.1]
  CHU_3784 (BglD) [ABG61016.1]
  CHU_3577 (BglC) [ABG60810.1]
  β-glucosidase A (BglA; CHU_2268) [ABG59531.1]
  β-glucosidase B (BglB; CHU_2273) [ABG59535.1]
GH5
  endoglucanase 5A (ChCel5A; CHU_1107) [ABG58383.1]
  CHU_1727 [ABG58994.1]
  CHU_1842 [ABG59109.1]
  periplasmic endoglucanase 5B (CHU_2103) [ABG59366.1]
  CHU_2149 [ABG59412.1]
GH8
  CHU_3441 [ABG60675.1]
  CHU_2852 [ABG60100.1]
  CHU_3440 [ABG60674.1]
GH8+CBM102+CBM102+CBM102
  CHU_1075 [ABG58352.1]
GH8+CBM9
  CHU_3727 [ABG60960.1]
GH9
  CHU_0778 [ABG58065.1]
  β-1,4-glucan glucohydrolase (CHU_0961) [ABG58238.1]
  periplasmic endoglucanase 9C (CHU_1280) [ABG58552.1]
  CHU_1335 [ABG58607.1]
  endoglucanase 9A (CHU_1336) [ABG58608.1]
  CHU_1655 [ABG58923.1]
  CHU_2235 [ABG59498.1]
GH10+CBM9+CBM88
  CHU_2043 [ABG59306.1]
GH11+CBM9
  CHU_2379 [ABG59637.1]
GH13
  CHU_0959 [ABG58236.1]
  CHU_2409 [ABG59665.1]
  CHU_2602 [ABG59855.1]
GH15
  CHU_0399 [ABG57689.1]
GH16
  CHU_0981 [ABG58258.1]
  CHU_2802 [ABG60050.1]
GH23
  CHU_0157 [ABG57449.1]
  CHU_3030 [ABG60271.1]
  CHU_2792 [ABG60041.1]
GH23+CBM50+CBM50
  CHU_0026 [ABG57320.1]
GH30+CBM9+CBM88
  CHU_2042 [ABG59305.1]
GH31
  CHU_0803 [ABG58090.1]
GH43+CBM91+CBM6+CBM9+CBM88
  CHU_2044 [ABG59307.1]
GH57
  CHU_0801 [ABG58088.1]
GH73
  CHU_1472 [ABG58743.1]
GH74
  CHU_1155 [ABG58430.1]
GH77
  CHU_2290 [ABG59551.1]
GH160
  CHU_0455 [ABG57744.1]
GH171
  CHU_1571 [ABG58842.1]
GHnc
  CHU_2813 [ABG60061.1]
  CHU_3432 [ABG60668.1]
GT1
  CHU_3812 [ABG61044.1]
GT2
  CHU_0121 [ABG57414.1]
  CHU_0605 [ABG57892.1]
  CHU_0852 [ABG58135.1]
  CHU_0853 [ABG58136.1]
  CHU_0858 [ABG58141.1]
  CHU_0860 [ABG58143.1]
  CHU_0863 [ABG58146.1]
  CHU_0884 [ABG58165.1]
  CHU_0888 [ABG58169.1]
  CHU_0896 [ABG58177.1]
  CHU_0912 [ABG58193.1]
  CHU_1044 [ABG58321.1]
  CHU_1573 [ABG58844.1]
  CHU_3770 [ABG61003.1]
  CHU_1791 [ABG59058.1]
  CHU_1792 [ABG59059.1]
  CHU_3457 [ABG60691.1]
  CHU_3003 [ABG60244.1]
  CHU_2999 [ABG60240.1]
  CHU_2109 [ABG59372.1]
  CHU_2174 [ABG59437.1]
  CHU_2182 [ABG59445.1]
  CHU_2506 [ABG59760.1]
  CHU_2532 [ABG59786.1]
  CHU_2676 [ABG59928.1]
  CHU_2681 [ABG59933.1]
  CHU_2772 [ABG60021.1]
GT3
  CHU_1581 [ABG58851.1]
GT4
  CHU_0012 [ABG57306.1]
  CHU_0201 [ABG57493.1]
  CHU_0604 [ABG57891.1]
  CHU_0802 [ABG58089.1]
  CHU_0851 [ABG58134.1]
  CHU_0857 [ABG58140.1]
  CHU_0868 [ABG58151.1]
  CHU_0869 [ABG58152.1]
  CHU_0870 [ABG58153.1]
  CHU_0885 [ABG58166.1]
  CHU_0889 [ABG58170.1]
  CHU_0890 [ABG58171.1]
  CHU_0894 [ABG58175.1]
  CHU_0895 [ABG58176.1]
  CHU_0913 [ABG58194.1]
  CHU_0928 [ABG58207.1]
  CHU_0929 [ABG58208.1]
  CHU_0930 [ABG58209.1]
  CHU_3842 [ABG61074.1]
  CHU_3692 [ABG60925.1]
  CHU_2892 [ABG60138.1]
  CHU_2891 [ABG60137.1]
  CHU_2889 [ABG60136.1]
  CHU_2884 [ABG60131.1]
  CHU_0061 [ABG57355.1]
  CHU_2781 [ABG60030.1]
GT5
  CHU_3836 (possible fragment) [ABG61068.1]
GT9
  CHU_0080 [ABG57374.1]
  CHU_1683 [ABG58951.1]
GT19
  CHU_1391 [ABG58662.1]
GT20
  CHU_0400 [ABG57690.1]
GT28
  CHU_2739 [ABG59989.1]
GT30
  CHU_2726 [ABG59976.1]
GT35
  CHU_0308 [ABG57599.1]
GT51
  CHU_0176 [ABG57468.1]
  CHU_1192 [ABG58467.1]
  CHU_1252 [ABG58524.1]
  CHU_1314 [ABG58586.1]
  CHU_1888 [ABG59154.1]
  CHU_3131 [ABG60371.1]
GT119
  CHU_3304 (MrdB) [ABG60543.1]
  CHU_2740 (FtsW) [ABG59990.1]
GT121
  CHU_0602 [ABG57889.1]
  O-antigen ligase (CHU_2177) [ABG59440.1]
GTnc
  CHU_0063 [ABG57357.1]
  CHU_1196 [ABG58471.1]
  CHU_2760 [ABG60010.1]
PL1
  CHU_1162 [ABG58437.1]
PL11+CBM88
  CHU_1157 [ABG58432.1]
PL14
  CHU_2148 [ABG59411.1]
CE1+CBM9+CBM88
  CHU_2040 [ABG59303.1]
CE2
  CHU_0721 [ABG58008.1]
  CHU_3337 [ABG60573.1]
CE4
  CHU_2113 [ABG59376.1]
  CHU_2175 [ABG59438.1]
CE4+GH8+CBM9
  CHU_1240 [ABG58512.1]
CE6+GH10+CBM4
  CHU_1239 [ABG58511.1]
CE6+GH43+CBM91+CBM9+CBM88
  CHU_2041 [ABG59304.1]
CE11
  CHU_1037 [ABG58314.1]
CE14
  CHU_1776 [ABG59043.1]
CE15+CBM9
  CHU_1238 [ABG58510.1]
CEnc
  CHU_3339 [ABG60575.1]
CBM4+GH10
  CHU_2105 [ABG59368.1]
CBM35+GH26
  CHU_0353 [ABG57643.1]
CBM48+GH13
  CHU_1345 [ABG58617.1]
CBM51+CBM6
  CHU_1051 [ABG58328.1]
CBM102+CBM102
  CHU_2850 [ABG60098.1]
CBM108+CBM113
  CHU_0253 [ABG57545.1]
CBM108+CBM62
  CHU_2399 [ABG59655.1]
CBM113
  CHU_0709 [ABG57996.1]
CBMnc+CBM96
  CHU_1221 [ABG58494.1]